Glutamate metabolism in Actinoplanes philippinensis DSM 43019
Subsystem of EMBL GEMs Actinoplanes philippinensis DSM 43019, a genome-scale metabolic model of Actinoplanes philippinensis DSM 43019. It holds 4 reactions and 5 genes.
The model file names no subsystems; reactions are grouped by the subsystem or pathway that their identifiers have in BiGG, VMH, KEGG or MetaCyc, so a group may be only a fragment of its pathway.

- ATP + L-Glutamate + Ammonium -> ADP + L-Glutamine + H+ + Phosphate in the cytosol. Glutamine synthetase (EC 6.3.1.2), encoded by WP_093616609.1.
- L-Glutamine + H2O -> L-Glutamate + Ammonium in the cytosol. Glutaminase (EC 6.3.5.5), encoded by WP_093621363.1.
- L-Glutamate + H2O + NAD+ -> 2-Oxoglutarate + H+ + NADH + Ammonium in the cytosol. Glutamate dehydrogenase  NAD (EC 1.4.1.4), encoded by WP_093619017.1.
- 2-Oxoglutarate + L-Glutamine + H+ + NADPH -> 2 L-Glutamate + NADP+ in the cytosol. Glutamate synthase (NADPH) (EC 1.4.1.13), encoded by WP_093610529.1 and WP_093610531.1.